EMBL GEMs Scytonema hofmannii PCC 7110: Tyrosine metabolism
Organism: Scytonema hofmannii PCC 7110
6 reactions and 4 genes.
The model file names no subsystems; reactions are grouped by the subsystem or pathway that their identifiers have in BiGG, VMH, KEGG or MetaCyc, so a group may be only a fragment of its pathway.

1. 4 Hydroxyphenylpyruvateoxygen oxidoreductase (34HPPOR), EC 1.13.11.27
   3-(4-Hydroxyphenyl)pyruvate + O2 -> CO2 + Homogentisate  (cytosol)
   Genes: WP_026134698.1

2. Homogentisateoxygen 1 2 oxidoreductase  decyclizing (HGNTOR), EC 1.13.11.5
   O2 + Homogentisate -> H+ + 4 Maleylacetoacetate  (cytosol)

3. Maleylacetoacetate isomerase (MACACI), EC 5.2.1.2
   4 Maleylacetoacetate -> 4 Fumarylacetoacetate  (cytosol)
   Genes: WP_017744740.1

4. Fumarylacetoacetase (FUMAC), EC 3.7.1.2
   H2O + 4 Fumarylacetoacetate -> Acetoacetate + Fumarate + H+  (cytosol)
   Genes: WP_017743835.1

5. 2-hydroxyhepta-2,4-diene-1,7-dioate isomerase (HHDDI)
   2-Hydroxyhepta-2-4-dienedioate <-> 2-Oxohept-3-ene-1,7-dioate  (cytosol)
   Genes: WP_017747207.1

6. 2-oxo-hept-3-ene-1,7-dioate hydratase (OHEDH), EC 4.2.1.-
   H2O + 2-Oxohept-3-ene-1,7-dioate -> 2,4-Dihydroxyhept-2-enedioate  (cytosol)